(S)-allantoin degradation in Allomesorhizobium camelthorni

Class: Nitrogen metabolism. Proteins placed by automatic annotation (unreviewed entries).

Member: ureidoglycolate lyase (EC 4.3.2.3). Genes: allA (G6N73_17175, A0A6G4WEW5)
  (S)-ureidoglycolate = urea + glyoxylate [RHEA:11304]
